NADH dehydrogenase in Propionimicrobium PCR01-08-3

Genome GCF_030286045.1 (Actinomycetota); 14 of 15 orthologous groups present.

- NuoB, NADH:ubiquinone oxidoreductase 20 kD subunit (chain B) or related Fe-S oxidoreductase (COG0377; EC 7.1.1.2): QQ658_RS01810 (WP_286025981.1, 185 aa)
  a ubiquinone + NADH + 5 H(+)(in) = a ubiquinol + NAD(+) + 4 H(+)(out)
- NuoD, NADH:ubiquinone oxidoreductase 49 kD subunit (chain D) (COG0649; EC 7.1.1.2): QQ658_RS01820 (WP_286025983.1, 456 aa)
  a ubiquinone + NADH + 5 H(+)(in) = a ubiquinol + NAD(+) + 4 H(+)(out)
- NuoK, NADH:ubiquinone oxidoreductase subunit 11 or 4L (chain K) (COG0713; EC 7.1.1.2): QQ658_RS01855 (WP_286025990.1, 99 aa)
  a ubiquinone + NADH + 5 H(+)(in) = a ubiquinol + NAD(+) + 4 H(+)(out)
- NuoA, NADH:ubiquinone oxidoreductase subunit 3 (chain A) (COG0838; EC 7.1.1.2): QQ658_RS01805 (WP_286025980.1, 119 aa)
  a ubiquinone + NADH + 5 H(+)(in) = a ubiquinol + NAD(+) + 4 H(+)(out)
- NuoJ, NADH:ubiquinone oxidoreductase subunit 6 (chain J) (COG0839; EC 7.1.1.2): QQ658_RS01850 (WP_286025989.1, 305 aa)
  a ubiquinone + NADH + 5 H(+)(in) = a ubiquinol + NAD(+) + 4 H(+)(out)
- NuoC, NADH:ubiquinone oxidoreductase 27 kD subunit (chain C) (COG0852; EC 7.1.1.2): QQ658_RS01815 (WP_286025982.1, 276 aa)
  a ubiquinone + NADH + 5 H(+)(in) = a ubiquinol + NAD(+) + 4 H(+)(out)
- NuoH, NADH:ubiquinone oxidoreductase subunit 1 (chain H) (COG1005; EC 7.1.1.2): QQ658_RS01840 (WP_286025987.1, 450 aa)
  a ubiquinone + NADH + 5 H(+)(in) = a ubiquinol + NAD(+) + 4 H(+)(out)
- NuoN, NADH:ubiquinone oxidoreductase subunit 2 (chain N) (COG1007; EC 7.1.1.2): QQ658_RS01870 (WP_286025992.1, 516 aa)
  a ubiquinone + NADH + 5 H(+)(in) = a ubiquinol + NAD(+) + 4 H(+)(out)
- NuoM, NADH:ubiquinone oxidoreductase subunit 4 (chain M) (COG1008; EC 7.1.1.2): QQ658_RS01865 (WP_286025991.1, 509 aa)
  a ubiquinone + NADH + 5 H(+)(in) = a ubiquinol + NAD(+) + 4 H(+)(out)
- NuoL, Membrane H+-translocase/NADH:ubiquinone oxidoreductase subunit 5 (chain L)/Multisubunit Na+/H+ antiporter, MnhA subunit (COG1009; EC 7.1.1.2): QQ658_RS01860 (WP_286027011.1, 628 aa), QQ658_RS14905 (WP_286025618.1, 1011 aa)
  a ubiquinone + NADH + 5 H(+)(in) = a ubiquinol + NAD(+) + 4 H(+)(out)
- NuoG, NADH dehydrogenase/NADH:ubiquinone oxidoreductase 75 kD subunit (chain G) (COG1034; EC 7.1.1.2): QQ658_RS01835 (WP_286025986.1, 809 aa)
  a ubiquinone + NADH + 5 H(+)(in) = a ubiquinol + NAD(+) + 4 H(+)(out)
- NuoI, Formate hydrogenlyase subunit 6/NADH:ubiquinone oxidoreductase 23 kD subunit (chain I) (COG1143; EC 7.1.1.2): QQ658_RS01845 (WP_286025988.1, 183 aa)
  a ubiquinone + NADH + 5 H(+)(in) = a ubiquinol + NAD(+) + 4 H(+)(out)
- NuoF, NADH:ubiquinone oxidoreductase, NADH-binding 51 kD subunit (chain F) (COG1894; EC 7.1.1.2): QQ658_RS01830 (WP_286025985.1, 446 aa)
  a ubiquinone + NADH + 5 H(+)(in) = a ubiquinol + NAD(+) + 4 H(+)(out)
- NuoE, NADH:ubiquinone oxidoreductase 24 kD subunit (chain E) (COG1905; EC 7.1.1.2): QQ658_RS01825 (WP_286025984.1, 250 aa)
  a ubiquinone + NADH + 5 H(+)(in) = a ubiquinol + NAD(+) + 4 H(+)(out)
Not found in this genome: NDUFA12 (COG3761)
